Organism: Callithrix jacchus

Ligands in cell-cell communication lists:
1. MDK: listed by ConnectomeDB2025; inferred from the human pair; PMID 36178190
2. PTN: listed by ConnectomeDB2025; inferred from the human pair; PMID 36178190
3. TAFA2: listed by ConnectomeDB2025; inferred from the human pair; PMID 36178190
4. TAFA5: listed by ConnectomeDB2025; inferred from the human pair; PMID 36178190

Receptor: RNF167